Valine, leucine and isoleucine degradation - Borreliella afzelii Tom3107
KEGG pathway baft00280
Organism: Borreliella afzelii Tom3107 (Prokaryotes > Bacteria > Spirochaetota > Borreliella)
The steps and any description are KEGG's general ones. This genome's genes are matched to them by orthology.
Class: Metabolism > Amino acid metabolism

[Reactions]
- Acetyl-CoA <=> Acetoacetyl-CoA. 2 Acetyl-CoA <=> CoA + Acetoacetyl-CoA (R00238, EC 2.3.1.9). Catalysed by acetyl-CoA C-acetyltransferase: P612_00535.
- Acetyl-CoA + Acetoacetyl-CoA => (S)-3-Hydroxy-3-methylglutaryl-CoA. (S)-3-Hydroxy-3-methylglutaryl-CoA + CoA <=> Acetyl-CoA + H2O + Acetoacetyl-CoA (R01978, EC 2.3.3.10). Catalysed by hydroxymethylglutaryl-CoA synthase: P612_03530.
